Organism: Actinomadura spongiicola. Proteins placed by automatic annotation (unreviewed entries).

Member: glutamate--cysteine ligase (EC 6.3.2.2). Genes: egtA (D0T12_16345, A0A372GIF0)
  L-cysteine + L-glutamate + ATP = gamma-L-glutamyl-L-cysteine + ADP + phosphate + H(+) [RHEA:13285]
Member: L-histidine N(alpha)-methyltransferase (EC 2.1.1.44). Genes: egtD (D0T12_16360, A0A372GID9)
  L-histidine + 3 S-adenosyl-L-methionine = hercynine + 3 S-adenosyl-L-homocysteine + 3 H(+) [RHEA:38471]
Member: gamma-glutamyl hercynylcysteine S-oxide synthase (EC 1.14.99.50). Genes: egtB (D0T12_16350, A0A372GI71)
  gamma-L-glutamyl-L-cysteine + hercynine + O2 = gamma-L-glutamyl-hercynylcysteine S-oxide + H2O [RHEA:42672]
Member: gamma-glutamyl hercynylcysteine S-oxide hydrolase (EC 3.5.1.118). Genes: egtC (D0T12_16355, A0A372GIP0)
  gamma-L-glutamyl-hercynylcysteine S-oxide + H2O = S-(hercyn-2-yl)-L-cysteine S-oxide + L-glutamate [RHEA:42684]

Pathway: ergothioneine biosynthesis (amino-acid biosynthesis) in Actinomadura spongiicola.
